Pathway: Glycosphingolipid biosynthesis - lacto and neolacto series - Montipora capricornis (leaf plate montipora)
KEGG pathway mcaz00601
Organism: Montipora capricornis (leaf plate montipora) (Eukaryotes > Animals > other Eumetazoa > Cnidarians)
The steps and any description are KEGG's general ones. This genome's genes are matched to them by orthology.
Class: Metabolism > Glycan biosynthesis and metabolism

## Reactions
  Lc3Cer => Lc4Cer. UDP-D-galactose + Lc3Cer <=> UDP + Lc4Cer (R06006, EC 2.4.1.86). Catalysed by beta-1,3-galactosyltransferase 2: 138032873, 138033896.
  VI2Fuc-nLc6 => (Gal)3 (Glc)1 (GlcNAc)2 (LFuc)2 (Cer)1. GDP-L-fucose + VI2Fuc-nLc6 <=> GDP + G00081 (R06076, EC 2.4.1.152, 2.4.1.65). Catalysed by galactoside alpha-1,3-fucosyltransferase 4: 138023957, 138024457, 138049161, 138052439.
  (Gal)3 (Glc)1 (GlcNAc)2 (LFuc)2 (Cer)1 => Trifucosyl Lewis y. GDP-L-fucose + G00081 <=> GDP + Trifucosyl Lewis y (R06227, EC 2.4.1.-). Catalysed by galactoside alpha-1,3-fucosyltransferase 4: 138023957, 138024457, 138049161, 138052439.
  nLc6Cer => V3Fuc-nLc6Cer. GDP-L-fucose + nLc6Cer <=> GDP + V3Fuc-nLc6Cer (R06038, EC 2.4.1.-). Catalysed by galactoside alpha-1,3-fucosyltransferase 4: 138023957, 138024457, 138049161, 138052439.
  V3Fuc-nLc6Cer => V3Fuc,III3Fuc-nLc6Cer. GDP-L-fucose + V3Fuc-nLc6Cer <=> GDP + V3Fuc,III3Fuc-nLc6Cer (R06221, EC 2.4.1.-). Catalysed by galactoside alpha-1,3-fucosyltransferase 4: 138023957, 138024457, 138049161, 138052439.
  nLc6Cer => (Gal)3 (Glc)1 (GlcNAc)3 (Cer)1. UDP-N-acetyl-D-glucosamine + nLc6Cer <=> UDP + G00077 (R06189, EC 2.4.1.150). Catalysed by N-acetyllactosaminide beta-1,6-N-acetylglucosaminyltransferase: 138022797, 138023331, 138023381, 138023397, 138023558, 138035502, 138038894, 138038895, 138038946, 138045815, 138045873, 138048864, 138048865.
  nLc6Cer => III3Fuc-nLc6Cer. GDP-L-fucose + nLc6Cer <=> GDP + III3Fuc-nLc6Cer (R06230, EC 2.4.1.-). Catalysed by galactoside alpha-1,3-fucosyltransferase 4: 138023957, 138024457, 138049161, 138052439.
  IV2Fuc-nLc4Cer => III3,IV2Fuc-nLc4Cer. GDP-L-fucose + IV2Fuc-nLc4Cer <=> GDP + III3,IV2Fuc-nLc4Cer (R06095, EC 2.4.1.-). Catalysed by galactoside alpha-1,3-fucosyltransferase 4: 138023957, 138024457, 138049161, 138052439.
  Paragloboside => III3Fuc-nLc4Cer. GDP-L-fucose + Paragloboside <=> GDP + III3Fuc-nLc4Cer (R06025, EC 2.4.1.-). Catalysed by galactoside alpha-1,3-fucosyltransferase 4: 138023957, 138024457, 138049161, 138052439.
  Sialyl-3-paragloboside => IV3NeuAc,III3Fuc-nLc4Cer. GDP-L-fucose + Sialyl-3-paragloboside <=> GDP + IV3NeuAc,III3Fuc-nLc4Cer (R06075, EC 2.4.1.-). Catalysed by galactoside alpha-1,3-fucosyltransferase 4: 138023957, 138024457, 138049161, 138052439.
  nLc8Cer => (Gal)4 (Glc)1 (GlcNAc)3 (LFuc)1 (Cer)1. GDP-L-fucose + nLc8Cer <=> GDP + G00084 (R06039, EC 2.4.1.-). Catalysed by galactoside alpha-1,3-fucosyltransferase 4: 138023957, 138024457, 138049161, 138052439.
  (Gal)4 (Glc)1 (GlcNAc)3 (LFuc)1 (Cer)1 => (Gal)4 (Glc)1 (GlcNAc)3 (LFuc)2 (Cer)1. GDP-L-fucose + G00084 <=> GDP + G00085 (R06222, EC 2.4.1.-). Catalysed by galactoside alpha-1,3-fucosyltransferase 4: 138023957, 138024457, 138049161, 138052439.
  (Gal)4 (Glc)1 (GlcNAc)3 (LFuc)2 (Cer)1 => (Gal)4 (Glc)1 (GlcNAc)3 (LFuc)3 (Cer)1. GDP-L-fucose + G00085 <=> GDP + G00086 (R06224, EC 2.4.1.-). Catalysed by galactoside alpha-1,3-fucosyltransferase 4: 138023957, 138024457, 138049161, 138052439.

## Compounds on the reference map, across all species
Lc3Cer; Lc4Cer; (Gal)3 (Glc)1 (GlcNAc)1 (Cer)1; Type IB glycolipid; BLeb glycolipid; Type IA glycolipid; ALeb glycolipid; IV2Fuc-Lc4Cer; IV2Fuc,III4Fuc-Lc4Cer; Fuc-Lc4Cer; 3'-isoLM1; Fuc-3'-isoLM1; Paragloboside; IV3Gala-nLc4-Cer; Type II B antigen; Type II A antigen; IV2Fuc-nLc4Cer; III3,IV2Fuc-nLc4Cer; Gal-TypeIIA glycolipid; Type IIIH glycolipid; Type IIIA glycolipid; III3Fuc-nLc4Cer; Sialyl-6-paragloboside; Sialyl-3-paragloboside; IV3NeuAc,III3Fuc-nLc4Cer; 3',8'-LD1; nLc5Cer; nLc6Cer; nLc7Cer; nLc8Cer; VI2Fuc-nLc6; (Gal)3 (GalNAc)1 (Glc)1 (GlcNAc)2 (LFuc)1 (Cer)1; (Gal)4 (GalNAc)1 (Glc)1 (GlcNAc)2 (LFuc)1 (Cer)1; (Gal)4 (GalNAc)1 (Glc)1 (GlcNAc)2 (LFuc)2 (Cer)1; Type IIIAb; III3Fuc-nLc6Cer; (Gal)3 (Glc)1 (GlcNAc)3 (Cer)1; iso-nLc8Cer; (Gal)4 (Glc)1 (GlcNAc)3 (LFuc)2 (Cer)1; (Gal)6 (Glc)1 (GlcNAc)3 (LFuc)2 (Cer)1; (Gal)3 (Glc)1 (GlcNAc)2 (LFuc)2 (Cer)1; Trifucosyl Lewis y; (Gal)4 (Glc)1 (GlcNAc)2 (LFuc)1 (Cer)1; (Gal)4 (Glc)1 (GlcNAc)3 (LFuc)1 (Cer)1; (Gal)4 (Glc)1 (GlcNAc)3 (LFuc)2 (Cer)1; (Gal)4 (Glc)1 (GlcNAc)3 (LFuc)3 (Cer)1; VI6NeuAc-nLc6Cer; VI3NeuAc-nLc6Cer; V3Fuc-nLc6Cer; V3Fuc,III3Fuc-nLc6Cer; (Gal)3 (Glc)1 (GlcNAc)2 (LFuc)1 (Neu5Ac)1 (Cer)1; Lactosylceramide; IV4Gala-nLc4-Cer; III3,IV2Fuca,IV3GalNAca-nLc4-Cer; IV4GalNAcb-SPG ganglioside; PX2; III3,IV2Fuca,IV3Gala-nLc4-Cer

## Related pathways
  Sphingolipid metabolism
